Organism: Polioptila caerulea. Proteins placed by automatic annotation (unreviewed entries).

Sub-pathway: 5-aminolevulinate from glycine
Step 1 of 1: 5-aminolevulinate synthase (EC 2.3.1.37). Genes: Alas1 (POLCAE_R07425, A0A7K5DZK4)
  succinyl-CoA + glycine + H(+) = 5-aminolevulinate + CO2 + CoA [RHEA:12921]

Sub-pathway: coproporphyrinogen-III from 5-aminolevulinate
Step 1 of 4: porphobilinogen synthase (EC 4.2.1.24). Genes: Alad (POLCAE_R12602, A0A7K5ET96)
  2 5-aminolevulinate = porphobilinogen + 2 H2O + H(+) [RHEA:24064]
Step 3 of 4: uroporphyrinogen-III synthase (EC 4.2.1.75). Genes: Uros (POLCAE_R11261, A0A7K5EGA6)
  hydroxymethylbilane = uroporphyrinogen III + H2O [RHEA:18965]
Step 4 of 4: uroporphyrinogen decarboxylase (EC 4.1.1.37). Genes: Urod (POLCAE_R07597, A0A7K5ED70)
  uroporphyrinogen III + 4 H(+) = coproporphyrinogen III + 4 CO2 [RHEA:19865]
  uroporphyrinogen I + 4 H(+) = coproporphyrinogen I + 4 CO2 [RHEA:31239]

Sub-pathway: protoporphyrinogen-IX from coproporphyrinogen-III (O2 route)
Step 1 of 1: coproporphyrinogen oxidase (EC 1.3.3.3). Genes: Cpox (POLCAE_R05500, A0A7K5DYS2)
  coproporphyrinogen III + O2 + 2 H(+) = protoporphyrinogen IX + 2 CO2 + 2 H2O [RHEA:18257]

Pathway: protoporphyrin-IX biosynthesis (porphyrin-containing compound metabolism) in Polioptila caerulea.
